Organism: Streptomyces sviceus ATCC 29083. Proteins placed by automatic annotation (unreviewed entries).

Sub-pathway: N-formimidoyl-L-glutamate from L-histidine
Step 1 of 3: histidine ammonia-lyase (EC 4.3.1.3). Genes: hutH (SSEG_04880, B5HZY9)
  L-histidine = trans-urocanate + NH4(+) [RHEA:21232]
Step 2 of 3: urocanate hydratase (EC 4.2.1.49). Genes: hutU (SSEG_03989, B5HX54)
  4-imidazolone-5-propanoate = trans-urocanate + H2O [RHEA:13101]
Step 3 of 3: imidazolonepropionase (EC 3.5.2.7). Genes: hutI (SSEG_03992, B5HX57)
  4-imidazolone-5-propanoate + H2O = N-formimidoyl-L-glutamate [RHEA:23660]

Pathway: L-histidine degradation into L-glutamate (amino-acid degradation) in Streptomyces sviceus ATCC 29083.
